Glutamate metabolism in Muricauda zhangzhouensis CGMCC 1 11028
Subsystem of EMBL GEMs Muricauda zhangzhouensis CGMCC 1 11028, a genome-scale metabolic model of Muricauda zhangzhouensis CGMCC 1 11028. It holds 6 reactions and 7 genes.
The model file names no subsystems; reactions are grouped by the subsystem or pathway that their identifiers have in BiGG, VMH, KEGG or MetaCyc, so a group may be only a fragment of its pathway.

reaction | equation | compartment | EC | gene rule | PMID
GLUNpp: Glutaminase | L-Glutamine + H2O → L-Glutamate + Ammonium | periplasm | 6.3.5.5 | WP_090293343.1 | -
GLNS: Glutamine synthetase | ATP + L-Glutamate + Ammonium → ADP + L-Glutamine + H+ + Phosphate | cytosol | 6.3.1.2 | WP_090294141.1 or WP_090294144.1 | -
GLUN: Glutaminase | L-Glutamine + H2O → L-Glutamate + Ammonium | cytosol | 6.3.5.5 | WP_090295906.1 | -
GLUDxi: Glutamate dehydrogenase  NAD | L-Glutamate + H2O + NAD+ → 2-Oxoglutarate + H+ + NADH + Ammonium | cytosol | 1.4.1.4 | WP_090292057.1 | -
GLUDy: Glutamate dehydrogenase (NADP) | L-Glutamate + H2O + NADP+ ⇌ 2-Oxoglutarate + H+ + NADPH + Ammonium | cytosol | 1.4.1.4 | WP_090292057.1 | -
GLUSy: Glutamate synthase (NADPH) | 2-Oxoglutarate + L-Glutamine + H+ + NADPH → 2 L-Glutamate + NADP+ | cytosol | 1.4.1.13 | WP_090293691.1 and WP_090297379.1 | -